# Cell cycle organisation > DNA replication > maturation > ribonuclease H2 complex > subunit C

Organism: Eucalyptus grandis
Source: MapMan bin assignment (PLAZA 5.0)

Genes assigned to this bin (1):
- LOC104441251 (uncharacterized protein C12B10.15c)

Identifier: 13.2.4.1.3
Parent bin: Cell cycle organisation > DNA replication > maturation > ribonuclease H2 complex
